1206722.4 (emmamglass/ProbioticsAndWomensHealth): Retinol metabolism
Organism: Nocardia araoensis NBRC 100135
3 reactions and 23 genes.
The model file names no subsystems; reactions are grouped by the subsystem or pathway that their identifiers have in BiGG, VMH, KEGG or MetaCyc, so a group may be only a fragment of its pathway.
The model names genes by KEGG entries, such as paus:NCTC13651_01146. These are probably homologs, not this organism's own genes.

1. Retinol Dehydrogenase (rxn32074_c), EC 1.1.1.1, 1.1.1.105
   Retinol + NAD <=> Retinal + NADH + H+  (cytosol)
   Genes: paus:NCTC13651_01146 or hya:HY04AAS1_1631 or ncv:NCAV_1789 or msm:MSMEG_6616 or noz:DMB37_06215 or dga:DEGR_32970 or bxe:Bxe_C1266 or nog:GKE62_13780 or nfa:NFA_35620 or btk:BT9727_0165 or dalk:DSCA_16220 or bts:Btus_1061 or noz:DMB37_13060 or trb:HB776_18375 or blin:BLSMQ_0754 or gob:Gobs_1778 or nah:F5544_20310 or lbj:LBJ_2359 or nad:NCTC11293_02548 or nfa:NFA_38820

2. Retinol: Nadp+ Oxidoreductase (rxn33016_c), EC 1.1.1.-, 1.1.1.300
   NADP + Retinol <=> NADPH + H+ + Retinal  (cytosol)
   Genes: dvn:HQ394_13670 or mfu:LILAB_04435 or mym:A176_006118

3. rxn11894 (rxn11894_c), EC 1.1.1.-
   9-cis-Retinol + NADP <=> 9-cis-Retinal + NADPH + H+  (cytosol)
   Genes: dvn:HQ394_13670 or mfu:LILAB_04435 or mym:A176_006118

Genes: paus:NCTC13651_01146, hya:HY04AAS1_1631, ncv:NCAV_1789, msm:MSMEG_6616, noz:DMB37_06215, dga:DEGR_32970, bxe:Bxe_C1266, nog:GKE62_13780, nfa:NFA_35620, btk:BT9727_0165, dalk:DSCA_16220, bts:Btus_1061, noz:DMB37_13060, trb:HB776_18375, blin:BLSMQ_0754, gob:Gobs_1778, nah:F5544_20310, lbj:LBJ_2359, nad:NCTC11293_02548, nfa:NFA_38820, dvn:HQ394_13670, mfu:LILAB_04435, mym:A176_006118